A KEGG organism pathway
Organism: Achromobacter spanius (Prokaryotes > Bacteria > Betaproteobacteria > Achromobacter)
Projected from a reference pathway through KEGG orthologs, so not all of it need apply to this organism.

Reactions
epsilon-Caprolactone => 6-Hydroxyhexanoic acid. epsilon-Caprolactone + H2O <=> 6-Hydroxyhexanoic acid (R03751, EC 3.1.1.17). Catalysed by gluconolactonase: CVS48_11565, CVS48_18140.
Adipyl-CoA => 5-Carboxy-2-pentenoyl-CoA. Adipyl-CoA + FAD <=> 5-Carboxy-2-pentenoyl-CoA + FADH2 (R06943, EC 1.3.99.-). Catalysed by acyl-CoA dehydrogenase: CVS48_03965, CVS48_09775.
5-Carboxy-2-pentenoyl-CoA => (3S)-3-Hydroxyadipyl-CoA. 5-Carboxy-2-pentenoyl-CoA + H2O <=> (3S)-3-Hydroxyadipyl-CoA (R06942, EC 4.2.1.17). Catalysed by enoyl-CoA hydratase: CVS48_04135; 3-hydroxyacyl-CoA dehydrogenase / enoyl-CoA hydratase / 3-hydroxybutyryl-CoA epimerase: CVS48_23850.
(3S)-3-Hydroxyadipyl-CoA => 3-Oxoadipyl-CoA. (3S)-3-Hydroxyadipyl-CoA + NAD+ <=> 3-Oxoadipyl-CoA + NADH + H+ (R06941, EC 1.1.1.35). Catalysed by 3-hydroxyacyl-CoA dehydrogenase / enoyl-CoA hydratase / 3-hydroxybutyryl-CoA epimerase: CVS48_23850.
Cyclohexyl isocyanide => N-Cyclohexylformamide. N-Cyclohexylformamide <=> Cyclohexyl isocyanide + H2O (R05771, EC 4.2.1.103). Catalysed by cyclohexyl-isocyanide hydratase: CVS48_15890.

Name of this pathway: Caprolactam degradation - Achromobacter spanius
KEGG pathway asw00930
Class: Metabolism > Xenobiotics biodegradation and metabolism
